EMBL GEMs Cryptosporangium arvum DSM 44712: Transport, Outer Membrane
Organism: Cryptosporangium arvum DSM 44712
17 reactions and 2 genes.
The model file names no subsystems; reactions are grouped by the subsystem or pathway that their identifiers have in BiGG, VMH, KEGG or MetaCyc, so a group may be only a fragment of its pathway.

1. Ketogluconate transport via diffusion  extracellular to periplasm
   2-Dehydro-D-gluconate [extracellular space] <=> 2-Dehydro-D-gluconate [periplasm]

2. 3-methylbutanoic acid transport via diffusion (extracellular to periplasm)
   3-Methylbutanoic acid [extracellular space] <=> 3-Methylbutanoic acid [periplasm]
   Genes: WP_051570997.1

3. 4-Hydroxybenzoate transport (extracellular)
   4-Hydroxybenzoate [extracellular space] <=> 4-Hydroxybenzoate [periplasm]
   Genes: WP_051570997.1

4. Arsenate transporter (extracellular to periplasm)
   Arsenate [extracellular space] <=> Arsenate [periplasm]
   Genes: WP_051570997.1

5. Butanol transport via diffusion (extracellular to periplasm)
   Butanol [extracellular space] <=> Butanol [periplasm]
   Genes: WP_051570997.1

6. Benzyl alcohol transport via diffusion (extraorganism to periplasm)
   Benzyl alcohol [periplasm] <=> Benzyl alcohol [extracellular space]
   Genes: WP_051570997.1

7. Benzoate transport via diffusion (extracellular to periplasm)
   Benzoate [extracellular space] <=> Benzoate [periplasm]
   Genes: WP_051570997.1

8. Guanine transport via diffusion (extracellular to periplasm)
   Guanine [extracellular space] <=> Guanine [periplasm]
   Genes: WP_051570997.1

9. 4-hydroxyphenylacetate transport via diffusion (extracellular to periplasm)
   4-Hydroxyphenylacetate [extracellular space] <=> 4-Hydroxyphenylacetate [periplasm]
   Genes: WP_035847510.1

10. Isobutyrate transport via diffusion (extracellular to periplasm)
   Isobutyrate [extracellular space] <=> Isobutyrate [periplasm]
   Genes: WP_051570997.1

11. Maltohexaose transport via diffusion (extracellular to periplasm) irreversible
   Maltohexaose [extracellular space] => Maltohexaose [periplasm]

12. Xylt1
   M-Xylene [extracellular space] <=> M-Xylene [periplasm]

13. Oxalate:Formate antiporter (extracellular to periplasm)
   Oxalate [extracellular space] <=> Oxalate [periplasm]
   Genes: WP_051570997.1

14. Protoheme transport irreversible out via diffusion (periplasm to extracellular)
   Protoheme [periplasm] => Protoheme [extracellular space]

15. P Xylt1
   P-methyltoluene [extracellular space] <=> P-methyltoluene [periplasm]

16. Toluene  outer membrane porin transport
   Toluene [extracellular space] <=> Toluene [periplasm]
   Genes: WP_051570997.1

17. Vanillate transport via diffusion  extracellular to periplasm
   Vanillate [extracellular space] <=> Vanillate [periplasm]